Organism: Paracoccus lutimaris. Proteins placed by automatic annotation (unreviewed entries).

Other members. Genes: DFP89_10237 (A0A368Z8H3)

Pathway: purine nucleoside salvage (purine metabolism) in Paracoccus lutimaris.
